ethanol degradation II

Organism: Zea mays CML322
Source: MaizeGDB_E2P2_CML322 E2P2 pathway table (computationally predicted pathway/genome database)

Identifier: PWY66-21
Pathway class: Ethanol Degradation
Evidence in the reference record: computational

Summary (from the reference record of this pathway):
Trees, unlike herbaceous and lower plants, seem to have constitutively high levels of alcohol dehydrogenase activity in their leaves. Ethanol, the substrate for this enzyme, has been detected in the xylem sap of poplar [PMID 16666209], and ethanol levels in the transpiration stream may rise after fermentation occurs in flooded roots. Trees may use alcohol dehydrogenase-dependent oxidative ethanol degradation to recover the carbon and energy that are invested in ethanol production [PMID 12231807]. There is good evidence for the existence of this pathway in poplar. First of all, when radiolabeled ethanol is applied to exised leaves, labeled acetate is produced [PMID 12231807]. This could be achieved using alcohol dehydrogenase (depicted in this pathway) or catalase as shown in ethanol degradation IV. Alcohol dehydrogenase activity can be detected in poplar leaves, stems, and roots [PMID 16665586, 16666209], indicating that this version of the pathway is likely to exist. In humans, this ethanol degradation pathway begins with conversion of ethanol to acetaldehyde by cytosolic alcohol dehydrogenase. The resulting acetaldehyde passes into the mitochondrial compartment where it is converted to acetate (by mitochondrial aldehyde dehydrogenase).. Plants have both cytosolic and mitochondrial aldehyde dehydrogenases [PMID 16656475] and it is not clear what subcellular movements of intermediate compounds occur in poplar. Experimental support for the last step in this pathway has also been obtained. Labeled TCA cycle intermediates can be identified during ethanol feeding experiments, which is consistent with the labeled acetate being converted to acetyl-CoA and then fed into primary metabolism [PMID 12231807]. Four distinct human ethanol degradation pathways have been described - three oxidative pathways and one nonoxidative pathway (see MetaCyc). The exact set of ethanol degradation mechanisms present in poplar trees have not yet been determined.

Steps:
1. ethanol + NAD+ <=> acetaldehyde + NADH + H+ (EC 1.1.1.1; ALCOHOL-DEHYDROG-RXN)
   enzyme: alcohol dehydrogenase, encoded by Zm00025ab007450, Zm00025ab007460, Zm00025ab027750, Zm00025ab027760, Zm00025ab058030, Zm00025ab175130, Zm00025ab192710, Zm00025ab269460
2. acetaldehyde + H2O + NAD+ => acetate + NADH + 2 H+ (EC 1.2.1.3; RXN66-3)
   enzyme: aldehyde dehydrogenase (NAD(+)), encoded by Zm00025ab197280, Zm00025ab343600, Zm00025ab394700
3. coenzyme A + acetate + ATP <=> acetyl-CoA + diphosphate + AMP (EC 6.2.1.1; ACETATE--COA-LIGASE-RXN)
   enzyme: acetate--CoA ligase, encoded by Zm00025ab015320, Zm00025ab062970, Zm00025ab086480, Zm00025ab086490, Zm00025ab102250, Zm00025ab175500, Zm00025ab185200, Zm00025ab252320, Zm00025ab323450, Zm00025ab411550

Genes (21): Zm00025ab007450, Zm00025ab007460, Zm00025ab027750, Zm00025ab027760, Zm00025ab058030, Zm00025ab175130, Zm00025ab192710, Zm00025ab269460, Zm00025ab197280, Zm00025ab343600, Zm00025ab394700, Zm00025ab015320, Zm00025ab062970, Zm00025ab086480, Zm00025ab086490, Zm00025ab102250, Zm00025ab175500, Zm00025ab185200, Zm00025ab252320, Zm00025ab323450, Zm00025ab411550
